phytanic acid degradation pathway
Pan paniscus, Rat Genome Database Pathway Ontology annotations

Those metabolic reactions involved in the oxidation of phytanic acid, a branched chain fatty acid. Phytanic acid alpha-oxidation in the peroxisome results in pristanic acid, which can then follow a beta degradation pathway.

Identifier: PW:0002564
Parent terms: is a fatty acid alpha degradation pathway
Evidence codes: ISO sequence orthology

Genes annotated directly: ISO from SMPDB (6):
- ABCD2 (ATP binding cassette subfamily D member 2)
- PHYH (phytanoyl-CoA 2-hydroxylase)
- SLC27A2 (solute carrier family 27 member 2)
- ABCD1 (ATP binding cassette subfamily D member 1)
- HACL1 (2-hydroxyacyl-CoA lyase 1)
- ALDH3A2 (aldehyde dehydrogenase 3 family member A2)
